A KEGG organism pathway
Organism: Terrisporobacter hibernicus (Prokaryotes > Bacteria > Clostridia > Terrisporobacter)
Derived from the reference map by orthology, which does not show that the pathway is active here.
Only part of this genome's gene assignments is listed here.

Reactions
- Phosphatidate => CDP-diacylglycerol. CTP + Phosphatidate <=> Diphosphate + CDP-diacylglycerol (R01799, EC 2.7.7.41). Catalysed by phosphatidate cytidylyltransferase: JW646_02515.
- 1,2-Diacyl-sn-glycerol => Phosphatidate. ATP + 1,2-Diacyl-sn-glycerol <=> ADP + Phosphatidate (R02240, EC 2.7.1.107). Catalysed by diacylglycerol kinase (ATP): JW646_13190.
- Phosphatidylcholine => Choline phosphate + 1,2-Diacyl-sn-glycerol. Phosphatidylcholine + H2O <=> 1,2-Diacyl-sn-glycerol + Choline phosphate (R01312, EC 3.1.4.3). Catalysed by phospholipase C: JW646_11075.
- sn-Glycero-3-phosphocholine => sn-Glycerol 3-phosphate + Choline. sn-Glycero-3-phosphocholine + H2O <=> Choline + sn-Glycerol 3-phosphate (R01030, EC 3.1.4.46). Catalysed by glycerophosphoryl diester phosphodiesterase: JW646_07265, JW646_15490, JW646_16315.
- sn-Glycerol 3-phosphate <=> Glycerone phosphate. sn-Glycerol 3-phosphate + NAD+ <=> Glycerone phosphate + NADH + H+ (R00842, EC 1.1.1.94). Catalysed by glycerol-3-phosphate dehydrogenase (NAD(P)+): JW646_14160.
- 1-Acyl-sn-glycerol 3-phosphate => Phosphatidate. Phosphatidate + CoA <=> 1-Acyl-sn-glycerol 3-phosphate + Acyl-CoA (R02241, EC 2.3.1.51). Catalysed by 1-acyl-sn-glycerol-3-phosphate acyltransferase: JW646_17465, JW646_18800.
- sn-Glycerol 3-phosphate <=> Glycerone phosphate. sn-Glycerol 3-phosphate + NADP+ <=> Glycerone phosphate + NADPH + H+ (R00844, EC 1.1.1.94). Catalysed by glycerol-3-phosphate dehydrogenase (NAD(P)+): JW646_14160.
- sn-Glycerol 3-phosphate <=> Glycerone phosphate. sn-Glycerol 3-phosphate + FAD <=> Glycerone phosphate + FADH2 (R00848, EC 1.1.5.3). Catalysed by glycerol-3-phosphate dehydrogenase: JW646_05160, JW646_07255.
- sn-Glycerol 3-phosphate => CDP-glycerol. CTP + sn-Glycerol 3-phosphate <=> Diphosphate + CDP-glycerol (R00856, EC 2.7.7.39). Catalysed by glycerol-3-phosphate cytidylyltransferase: tagD (JW646_03740).
- sn-Glycerol 3-phosphate => 1-Acyl-sn-glycerol 3-phosphate. Acyl phosphate + sn-Glycerol 3-phosphate <=> 1-Acyl-sn-glycerol 3-phosphate + Orthophosphate (R12241, EC 2.3.1.275). Catalysed by acyl phosphate:glycerol-3-phosphate acyltransferase: plsY (JW646_14155).
- Phosphatidylethanolamine => Ethanolamine phosphate + 1,2-Diacyl-sn-glycerol. Phosphatidylethanolamine + H2O <=> 1,2-Diacyl-sn-glycerol + Ethanolamine phosphate (R02052, EC 3.1.4.3). Catalysed by phospholipase C: JW646_11075.
- sn-Glycero-3-phosphoethanolamine => Ethanolamine + sn-Glycerol 3-phosphate. sn-Glycero-3-phosphoethanolamine + H2O <=> Ethanolamine + sn-Glycerol 3-phosphate (R01470, EC 3.1.4.46). Catalysed by glycerophosphoryl diester phosphodiesterase: JW646_07265, JW646_15490, JW646_16315.
- CDP-diacylglycerol => Phosphatidylglycerophosphate. CDP-diacylglycerol + sn-Glycerol 3-phosphate <=> CMP + Phosphatidylglycerophosphate (R01801, EC 2.7.8.5). Catalysed by CDP-diacylglycerol---glycerol-3-phosphate 3-phosphatidyltransferase: pgsA (JW646_15235).
- Phosphatidylglycerol => 1,2-Diacyl-sn-glycerol + 1,2-Diacyl-sn-glycerol. Phosphatidylglycerol + H2O <=> 1,2-Diacyl-sn-glycerol + sn-Glycerol 3-phosphate (R02027, EC 3.1.4.3). Catalysed by phospholipase C: JW646_11075.
- CDP-diacylglycerol + Phosphatidylglycerol => Cardiolipin. Phosphatidylglycerol + CDP-diacylglycerol <=> Cardiolipin + CMP (R02030, EC 2.7.8.41). Catalysed by cardiolipin synthase (CMP-forming): JW646_06390.
- Phosphatidylglycerol => Cardiolipin. 2 Phosphatidylglycerol <=> Cardiolipin + Glycerol (R07390, EC 2.7.8.-). Catalysed by cardiolipin synthase A/B: cls (JW646_00955), cls (JW646_10230), cls (JW646_11345).

Name of this pathway: Glycerophospholipid metabolism - Terrisporobacter hibernicus
KEGG pathway tem00564
Class: Metabolism > Lipid metabolism
